Beta-alanine metabolism in Pseudoflavonifractor capillosus ERR1022447
Subsystem of AGORA2 Pseudoflavonifractor capillosus ERR1022447, a genome-scale metabolic model of Pseudoflavonifractor capillosus ERR1022447, version 2.01. It holds 3 reactions and 2 genes.
Reactions are grouped by the subsystem they have in other AGORA2 strains.

1. Aminobutyraldehyde Dehydrogenase (ABUTD), EC 1.2.1.-, 1.2.1.19, 1.2.1.3
   4-Aminobutanal + Water + Nicotinamide adenine dinucleotide -> 4-Aminobutanoate + 2 proton + Nicotinamide adenine dinucleotide - reduced  (cytoplasm)
   Genes: ERR1022447.contigs.RAST.CDS.1372 or ERR1022447.contigs.RAST.CDS.2541

2. 4-Aminobutyraldehyde:nad[c]+ oxidoreductase (ABUTR), EC 1.2.1.3
   4-Aminobutanal + Water + Nicotinamide adenine dinucleotide phosphate <-> 4-Aminobutanoate + 2 proton + Nicotinamide adenine dinucleotide phosphate - reduced  (cytoplasm)
   Genes: ERR1022447.contigs.RAST.CDS.1372 or ERR1022447.contigs.RAST.CDS.2541

3. Beta-Aminopropion Aldehyde:NAD+ Oxidoreductase (BAMPPALDOX)
   beta-Aminopropion aldehyde + Water + Nicotinamide adenine dinucleotide -> beta-alanine + 2 proton + Nicotinamide adenine dinucleotide - reduced  (cytoplasm)
   Genes: ERR1022447.contigs.RAST.CDS.2541 or ERR1022447.contigs.RAST.CDS.1372